Clusters of the STRING functional association network
Organism: Streptomyces platensis
Each line gives the genes, then the name.

uacT_1, rutG, pyrF, pyrD, carB_2, carA, OSY45913.1, pyrC, pyrB, pyrR, OSY44830.1, pyrE, uacT_2, OSY37685.1, ndoR_2 -> De novo UMP biosynthetic process, and Permease family
pyrF, pyrD, carB_2, carA, OSY45913.1, pyrC, pyrB, pyrR, pyrE, ndoR_2 -> De novo UMP biosynthetic process
carB_2, carA, OSY45913.1, pyrC, pyrB -> Carbamoyl-phosphate synthase (glutamine-hydrolyzing) activity, and Aspartate/ornithine carbamoyltransferase
rihB, emrY, tadA_1, punA, OSY45628.1, add, pdp, cdd, cpdB, dhlB, adoK, atzC, OSY44533.1, yhcR_1, rihA, add2, OSY38031.1, OSY37532.1, yhcR_2, upp -> Mixed, incl. Deaminase activity, and 5-Nucleotidase/apyrase
punA, OSY45628.1, add, pdp, cdd, cpdB, dhlB, adoK, OSY44533.1, yhcR_1, rihA, OSY38031.1, OSY37532.1, yhcR_2, upp -> Mixed, incl. 5-Nucleotidase/apyrase, and Adenosine deaminase
punA, pdp, cdd, OSY38031.1, yhcR_2 -> Pyrimidine nucleoside metabolic process, and 5-Nucleotidase/apyrase
add, cpdB, adoK, OSY44533.1, OSY37532.1 -> Adenosine deaminase, and 5-Nucleotidase/apyrase
nrdB, nrdZ, tmk, OSY46957.1, OSY46471.1, pyrG_2, thyA, nrdJ, dcd, ndkA, adk, mazG, OSY41372.1, thyX, pyrH, OSY38309.1, OSY36301.1, tdk, dut -> Pyrimidine nucleoside triphosphate metabolic process, and Ribonucleoside-diphosphate reductase activity
nrdB, nrdZ, pyrG_2, nrdJ, dcd, ndkA, adk, mazG, pyrH, OSY36301.1 -> Ribonucleoside-diphosphate reductase activity, and Pyrimidine ribonucleoside triphosphate metabolic process
nrdB, nrdZ, ndkA, adk, pyrH -> Nucleoside monophosphate kinase activity, and Ribonucleoside-diphosphate reductase activity
tmk, OSY46957.1, thyA, thyX, tdk -> dTMP metabolic process, and DNA synthesis
folE_1, folP1, folB, folK, ribBA_1, ribD_1, OSY46146.1, ribH, ribBA_2, ribE, ribD_2, folP2, folE_2, fgs, ribD_3, ribA, folE_3, arnE, OSY41877.1, OSY41878.1, OSY41879.1, OSY41651.1, folE_4, yidA_3, OSY38835.1, OSY38838.1, folE_5, OSY38840.1, qacA_7 -> Mixed, incl. GTP cyclohydrolase activity, and Riboflavin metabolic process
folE_1, folP1, folB, folK, ribBA_1, ribD_1, ribH, ribBA_2, ribE, ribD_2, folP2, folE_2, fgs, ribD_3, ribA, folE_3, OSY41651.1, folE_4, yidA_3, OSY38835.1, OSY38838.1, folE_5, OSY38840.1, qacA_7 -> Mixed, incl. GTP cyclohydrolase activity, and Riboflavin metabolic process
folE_1, folP1, folB, folK, ribBA_1, ribD_1, ribH, ribBA_2, ribE, ribD_2, folP2, folE_2, fgs, ribD_3, ribA, folE_3, OSY41651.1, folE_4 -> Riboflavin metabolic process, and GTP cyclohydrolase I, C-terminal/NADPH-dependent 7-cyano-7-deazaguanine reductase
ribBA_1, ribD_1, ribH, ribBA_2, ribE, ribD_2, ribD_3, ribA, OSY41651.1, folE_4 -> Riboflavin metabolic process
ribBA_1, ribD_1, ribH, ribBA_2, ribD_2 -> Riboflavin biosynthesis
fabF_1, OSY48324.1, OSY48325.1, OSY48326.1, actIII_1, OSY48334.1, ppsE_1, fabH_1, eryA_2, OSY47121.1, eryA_4, cvaA, OSY46308.1, fabF_2, OSY46310.1, hcl, fabD_1, fabG1_1, birA_2, accC, accD5_2, fabF_3, fabF_4, acpP_3, fabH_2, fabD_2, accA1_1, actIII_3, OSY41151.1, OSY41159.1, OSY41160.1, OSY41161.1, inhA_3, fabG1_2, accA, fabF_5, OSY36200.1 -> Fatty acid synthase activity, and Biosynthesis of type II polyketide backbone
folE_1, folP1, folB, folK, folE_2 -> Folic acid biosynthetic process, and GTP cyclohydrolase I, conserved site
fabF_1, OSY48324.1, OSY48325.1, OSY48326.1, actIII_1, OSY48334.1, ppsE_1, fabH_1, eryA_2, OSY47121.1, cvaA, birA_2, accC, accD5_2, fabF_3, fabF_4, acpP_3, fabH_2, fabD_2, accA1_1, actIII_3, OSY41151.1, OSY41159.1, OSY41160.1, OSY41161.1, inhA_3, fabG1_2, accA, fabF_5, OSY36200.1 -> Biosynthesis of type II polyketide backbone, and Fatty acid synthase activity
yidA_3, OSY38835.1, OSY38838.1, folE_5, OSY38840.1, qacA_7 -> Mixed, incl. Sucrose-6F-phosphate phosphohydrolase, and GTP cyclohydrolase I
OSY46146.1, arnE, OSY41877.1, OSY41878.1, OSY41879.1 -> ITP diphosphatase activity, and Calcineurin-like phosphoesterase domain, lpxH-type
fabF_1, ppsE_1, fabH_1, eryA_2, OSY47121.1, cvaA, fabF_3, fabF_4, acpP_3, fabH_2, fabD_2, accA1_1, inhA_3, fabG1_2, accA, fabF_5, OSY36200.1 -> Mixed, incl. Fatty acid biosynthesis, and Malonyltransferase activity
cobB_1, ppnK_1, nudC, OSY47291.1, panC, nadB, nadC, coaX, OSY47296.1, OSY47297.1, blaI_1, argA, lsr2_1, pncB2, coaBC, coaD, pleD_2, spoIIIE, rimO, pncC, clgR_1, dps_2, OSY45039.1, nadA, pncB1, OSY44903.1, nadD, coaA, panD, nadE_1, nadE_2, panB, coaE -> Mixed, incl. Pyridine nucleotide biosynthetic process, and Coenzyme A metabolic process
cobB_1, ppnK_1, nudC, OSY47291.1, panC, nadB, nadC, coaX, OSY47296.1, OSY47297.1, blaI_1, argA, lsr2_1, pncB2, coaBC, coaD, nadA, pncB1, OSY44903.1, nadD, coaA, panD, nadE_1, nadE_2, panB, coaE -> Mixed, incl. Pyridine nucleotide biosynthetic process, and Coenzyme A metabolic process
OSY47291.1, panC, coaX, OSY47296.1, OSY47297.1, blaI_1, argA, lsr2_1, coaBC, coaD, coaA, panD, panB, coaE -> Mixed, incl. Coenzyme A metabolic process, and Pantothenate biosynthesis
coaX, coaBC, coaD, coaA, coaE -> Coenzyme A metabolic process
ppsE_1, eryA_2, fabF_3, fabF_4, acpP_3, fabH_2, fabD_2, inhA_3 -> Fatty acid biosynthesis, and Malonyltransferase activity
OSY47296.1, OSY47297.1, blaI_1, argA, lsr2_1 -> Mixed, incl. DNA protection, and Penicillinase repressor
cobB_1, ppnK_1, nudC, nadB, nadC, pncB2, nadA, pncB1, OSY44903.1, nadD, nadE_1, nadE_2 -> Pyridine nucleotide biosynthetic process
cobB_1, nudC, nadD, nadE_1, nadE_2 -> NAD synthase, and Cytidylyltransferase-like
nadB, nadC, pncB2, nadA, pncB1, OSY44903.1 -> Nicotinate phosphoribosyltransferase-like, C-terminal, and De novo NAD biosynthetic process from aspartate
rimO, pncC, clgR_1, dps_2, OSY45039.1 -> Mixed, incl. Methylthiotransferase, and DNA-binding protein Dps
tyrA, hisN, aroA, OSY47148.1, trpG, OSY46384.1, pabB_1, aroH_1, OSY46126.1, hisG, hisE, OSY45920.1, aroQ, aroB, aroK, aroC, aroE, mltG, yqgF, alaS, OSY45930.1, OSY45931.1, OSY45934.1, rarA, OSY45936.1, pat_1, pheA, trpA, trpB, trpC, trpE_1, hisI, hisF, OSY45510.1, priA_2, hisH, OSY45513.1, hisB, hisC, hisD, OSY45517.1, lon2, ybaK_2, OSY44534.1, pabB_2, dat_2, yycN, OSY40662.1, aroH_2, trpE_2, trpD, pheC -> Mixed, incl. Phenylalanine, tyrosine and tryptophan biosynthesis, and Histidine biosynthetic process
tyrA, hisN, aroA, OSY47148.1, trpG, OSY46384.1, pabB_1, aroH_1, OSY46126.1, hisG, hisE, aroQ, aroB, aroK, aroC, aroE, pat_1, pheA, trpA, trpB, trpC, trpE_1, hisI, hisF, OSY45510.1, priA_2, hisH, OSY45513.1, hisB, hisC, hisD, OSY45517.1, lon2, ybaK_2, OSY44534.1, pabB_2, dat_2, yycN, OSY40662.1, aroH_2, trpE_2, trpD, pheC -> Phenylalanine, tyrosine and tryptophan biosynthesis, and Histidine biosynthetic process
tyrA, aroA, trpG, OSY46384.1, pabB_1, aroH_1, OSY46126.1, aroQ, aroB, aroK, aroC, aroE, pheA, trpA, trpB, trpC, trpE_1, OSY44534.1, OSY40662.1, aroH_2, trpE_2, trpD, pheC -> Aromatic amino acid family biosynthetic process, and Chorismate mutase type II
aroA, trpG, OSY46384.1, pabB_1, aroQ, aroB, aroK, aroC, aroE, trpA, trpB, trpC, trpE_1, OSY40662.1, aroH_2, trpE_2, trpD -> Aromatic amino acid biosynthesis, and Anthranilate synthase/para-aminobenzoate synthase like domain
aroA, aroB, aroK, aroC, aroE -> Chorismate biosynthetic process
pabB_1, trpA, trpB, trpC, trpE_2, trpD -> Tryptophan biosynthesis, and Anthranilate synthase/para-aminobenzoate synthase like domain
tyrA, aroH_1, OSY46126.1, pheA, OSY44534.1, pheC -> Chorismate mutase activity, and Novobiocin biosynthesis
hisN, OSY47148.1, hisG, hisE, pat_1, hisI, hisF, OSY45510.1, priA_2, hisH, OSY45513.1, hisB, hisC, hisD, OSY45517.1, lon2, ybaK_2 -> Histidine biosynthetic process, and Lon protease, N-terminal domain
